Pathway: Flagellar assembly - Streptomyces argyrophylli
KEGG pathway sarg02040
Organism: Streptomyces argyrophylli (Prokaryotes > Bacteria > Actinomycetota > Streptomyces)
Projected from a reference pathway through KEGG orthologs, so not all of it need apply to this organism.
Class: Cellular Processes > Cell motility

[Genes]
* HKX69_08575: RNA polymerase sigma factor [K03086]
* HKX69_23715: RNA polymerase sigma factor [K03086]
* whiG (HKX69_09510): RNA polymerase sigma factor WhiG [K02405]
